A KEGG organism pathway
Organism: Corynebacterium casei (Prokaryotes > Bacteria > Actinomycetota > Corynebacterium)
Projected from a reference pathway through KEGG orthologs, so not all of it need apply to this organism.

Interactions and regulation (reference wiring, genes placed by orthology)
- beta-Lactam antibiotics inhibits CCASEI_05480 [ftsI].
- beta-Lactam antibiotics indirectly activates CCASEI_01910 [oppA] group (CCASEI_01910 [oppA], CCASEI_01905 [oppB], CCASEI_01900 [oppC], CCASEI_01895 [oppF]).
- CCASEI_01910 [oppA] group indirectly activates CCASEI_13030 [nagZ].

Genes
- CCASEI_13030: glycoside hydrolase [K01207; EC 3.2.1.52]
- CCASEI_01910: iron ABC transporter substrate-binding protein [K15580]
- CCASEI_01905: iron ABC transporter permease [K15581]
- CCASEI_01900: putative peptide transport system membrane protein [K15582]
- CCASEI_01895: iron ABC transporter ATP-binding protein [K10823]
- CCASEI_05480: penicillin-binding protein [K03587; EC 3.4.16.4]

Name of this pathway: beta-Lactam resistance - Corynebacterium casei
KEGG pathway ccg01501
Class: Human Diseases > Drug resistance: antimicrobial
